# RNA polymerase - Bacillus bombysepticus
KEGG pathway bby03020
Organism: Bacillus bombysepticus (Prokaryotes > Bacteria > Bacilli > Bacillus)
Genes are placed on KEGG's reference pathway by orthology. The organism may not use every step.
Class: Genetic Information Processing > Transcription

Genes
CY96_27120: DNA-directed RNA polymerase subunit beta [K03043; EC 2.7.7.6]
CY96_27125: DNA-directed RNA polymerase subunit beta' [K03046; EC 2.7.7.6]
CY96_27295: DNA-directed RNA polymerase subunit alpha [K03040; EC 2.7.7.6]
CY96_18430: DNA-directed RNA polymerase subunit omega [K03060; EC 2.7.7.6]
CY96_25825: DNA-directed RNA polymerase subunit delta [K03048]
